Organism: Aquilegia oxysepala
Source: MapMan bin assignment (PLAZA 5.0)

Genes assigned to this bin (5):
Aqoxy6G01500, Aqoxy4G02278, Aqoxy1G01931, Aqoxy6G02188, Aqoxy3G04183

MapMan bin: Solute transport > carrier-mediated transport > APC superfamily > AAAP family > amino acid transporter (AAP)
Identifier: 24.2.3.4.1
Parent bin: Solute transport > carrier-mediated transport > APC superfamily > AAAP family
